One subsystem of EMBL GEMs Pedobacter arcticus A12, a genome-scale metabolic model of Pedobacter arcticus A12: 12 reactions and 6 genes.
The model file names no subsystems; reactions are grouped by the subsystem or pathway that their identifiers have in BiGG, VMH, KEGG or MetaCyc, so a group may be only a fragment of its pathway.

reaction | equation | compartment | EC | gene rule | PMID
Murein D,D-carboxypeptidase (murein5p3p) (periplasm) | H2O + Two linked disacharide pentapeptide and tripeptide murein units (uncrosslinked, middle of chain) -> D-Alanine + Two linked disacharide tetrapeptide and tripeptide murein units (uncrosslinked, middle of chain) | periplasm | 3.4.16.4 | WP_017257973.1 | -
Murein L,D-carboxypeptidase (murein4p3p) (periplasm) | H2O + Two linked disacharide tetrapeptide and tripeptide murein units (uncrosslinked, middle of chain) -> D-Alanine + Two linked disacharide tripeptide murein units (uncrosslinked, middle of chain) | periplasm | 3.4.17.13 | - | -
Murein polymerizing transglycosylase | 2 Undecaprenyl-diphospho-N-acetylmuramoyl-(N-acetylglucosamine)-L-ala-D-glu-meso-2,6-diaminopimeloyl-D-ala-D-ala [cytosol] -> 2 H+ [cytosol] + 2 Undecaprenyl diphosphate [cytosol] + Two linked disacharide pentapeptide murein units (uncrosslinked, middle of chain) [periplasm] | several | - | WP_017258297.1 or WP_017259486.1 or WP_017259666.1 | -
Murein crosslinking transpeptidase 1A:(A2pm->D-ala) (periplasm) | Two linked disacharide pentapeptide murein units (uncrosslinked, middle of chain) -> D-Alanine + Two disacharide linked murein units, pentapeptide crosslinked tetrapeptide (A2pm->D-ala) (middle of chain) | periplasm | - | WP_017258297.1 or WP_017258556.1 | -
Murein D,D-carboxypeptidase (murein5px4p) (periplasm) | H2O + Two disacharide linked murein units, pentapeptide crosslinked tetrapeptide (A2pm->D-ala) (middle of chain) -> D-Alanine + Two disacharide linked murein units, tetrapeptide corsslinked tetrapeptide (A2pm->D-ala) (middle of chain) | periplasm | 3.4.16.4 | WP_017257973.1 | -
Murein crosslinking transpeptidase 1B:(A2pm->A2pm) (periplasm) | Two linked disacharide pentapeptide murein units (uncrosslinked, middle of chain) -> D-Alanyl-D-alanine + Two disacharide linked murein units, pentapeptide corsslinked tripeptide (A2pm->A2pm) (middle of chain) | periplasm | - | WP_017258297.1 or WP_017258556.1 | -
Murein D,D-carboxypeptidase (murein5p5p) (periplasm) | H2O + Two linked disacharide pentapeptide murein units (uncrosslinked, middle of chain) -> D-Alanine + Two linked disacharide pentapeptide and tetrapeptide murein units (uncrosslinked, middle of chain) | periplasm | 3.4.16.4 | WP_017257973.1 | -
Murein D,D-carboxypeptidase (murein5p4p) (periplasm) | H2O + Two linked disacharide pentapeptide and tetrapeptide murein units (uncrosslinked, middle of chain) -> D-Alanine + Two linked disacharide tetrapeptide murein units (uncrosslinked, middle of chain) | periplasm | 3.4.16.4 | WP_017257973.1 | -
Murein L,D-carboxypeptidase (murein4p4p) (periplasm) | H2O + Two linked disacharide tetrapeptide murein units (uncrosslinked, middle of chain) -> D-Alanine + Two linked disacharide tetrapeptide and tripeptide murein units (uncrosslinked, middle of chain) | periplasm | 3.4.17.13 | - | -
Murein polymerizing transglycosylase 2 (three linked units) | Undecaprenyl-diphospho-N-acetylmuramoyl-(N-acetylglucosamine)-L-ala-D-glu-meso-2,6-diaminopimeloyl-D-ala-D-ala [cytosol] + Two linked disacharide pentapeptide murein units (uncrosslinked, middle of chain) [periplasm] -> H+ [cytosol] + Undecaprenyl diphosphate [cytosol] + Three linked disacharide pentapeptide murein units (uncrosslinked, middle of chain) [periplasm] | several | - | WP_017257475.1 or WP_017258297.1 | -
Murein crosslinking transpeptidase 1A:(A2pm->D-ala) (periplasm) | Three linked disacharide pentapeptide murein units (uncrosslinked, middle of chain) -> 2 D-Alanine + Three disacharide linked murein units (pentapeptide crosslinked tetrapeptide (A2pm->D-ala) tetrapeptide corsslinked tetrapeptide (A2pm->D-ala)) (middle of chain) | periplasm | - | WP_017258297.1 or WP_017258556.1 | -
Murein D,D-carboxypeptidase (murein5px4px4p) (periplasm) | H2O + Three disacharide linked murein units (pentapeptide crosslinked tetrapeptide (A2pm->D-ala) tetrapeptide corsslinked tetrapeptide (A2pm->D-ala)) (middle of chain) -> D-Alanine + Three disacharide linked murein units (tetrapeptide crosslinked tetrapeptide (A2pm->D-ala) & tetrapeptide corsslinked tetrapeptide (A2pm->D-ala)) (middle of chain) | periplasm | 3.4.16.4 | WP_017257973.1 | -

Subsystem: Murein Biosynthesis